Alpha-ribazole biosynthesis in Planosporangium mesophilum

Class: Nucleoside biosynthesis. Proteins placed by automatic annotation (unreviewed entries).

Sub-pathway: alpha-ribazole from 5,6-dimethylbenzimidazole
Step 1 of 2: nicotinate-nucleotide--dimethylbenzimidazole phosphoribosyltransferase (EC 2.4.2.21). Genes: Pme01_46920 (A0A8J3TPN2)
  5,6-dimethylbenzimidazole + nicotinate beta-D-ribonucleotide = alpha-ribazole 5'-phosphate + nicotinate + H(+) [RHEA:11196]
